Retinol metabolism in Mycobacterium paraense
Subsystem of 767916.3 (emmamglass/ProbioticsAndWomensHealth), a genome-scale metabolic model of Mycobacterium paraense. It holds 3 reactions and 20 genes.
The model file names no subsystems; reactions are grouped by the subsystem or pathway that their identifiers have in BiGG, VMH, KEGG or MetaCyc, so a group may be only a fragment of its pathway.
Identifiers like esi:Exig_1536 are KEGG genes, often of other species, which seem to stand in for this genome's matching genes.

reaction | equation | compartment | EC | gene rule | PMID
rxn32074_c: Retinol Dehydrogenase | Retinol + NAD ⇌ Retinal + NADH + H+ | cytosol | 1.1.1.1, 1.1.1.105 | esi:Exig_1536 or mkn:MKAN_03160 or mter:4434518_03589 or tvo:TVG1348694 or mpa:MAP_0595c or psei:GCE65_09315 or msm:MSMEG_6616 or lic:LIC_11586 or acac:EYQ97_13520 or mit:OCO_26870 or gpo:GPOL_c28920 or bxe:Bxe_C1266 or rpb:RPB_1148 or mdx:BTO20_12475 or mpa:MAP_1613c or bts:Btus_1061 | -
rxn33016_c: Retinol: Nadp+ Oxidoreductase | NADP + Retinol ⇌ NADPH + H+ + Retinal | cytosol | 1.1.1.-, 1.1.1.300 | mmas:MYMAC_000882 or est:DN752_01525 or ccx:COCOR_00754 or hoh:Hoch_2073 | -
rxn11894_c: rxn11894 | 9-cis-Retinol + NADP ⇌ 9-cis-Retinal + NADPH + H+ | cytosol | 1.1.1.- | mmas:MYMAC_000882 or est:DN752_01525 or ccx:COCOR_00754 or hoh:Hoch_2073 | -